One subsystem of EMBL GEMs Oleiphilus messinensis ME102, a genome-scale metabolic model of Oleiphilus messinensis ME102: 3 reactions and 3 genes.
The model file names no subsystems; reactions are grouped by the subsystem or pathway that their identifiers have in BiGG, VMH, KEGG or MetaCyc, so a group may be only a fragment of its pathway.

1. Dihydroneopterin aldolase
   Dihydroneopterin => Glycolaldehyde + 2 Amino 4 hydroxy 6 hydroxymethyl 7 8 dihydropteridine  (cytosol)
   Genes: WP_087463362.1

2. Dihydropteroate synthase
   4-Aminobenzoate + 2 Amino 4 hydroxy 6 hydroxymethyl 7 8 dihydropteridine => Dihydropteroate + H2O  (cytosol)
   Genes: WP_087460657.1

3. PABB, EC 2.6.1.85
   Chorismate + Ammonium => 4-amino-4-deoxychorismate + H2O  (cytosol)
   Genes: WP_087462259.1

Genes: WP_087463362.1, WP_087460657.1, WP_087462259.1

Subsystem: Folate biosynthesis